Aromatic Compound degradation in Thalassolituus oleivorans MIL 1
Subsystem of EMBL GEMs Thalassolituus oleivorans MIL 1, a genome-scale metabolic model of Thalassolituus oleivorans MIL 1. It holds 5 reactions and 1 gene.
The model file names no subsystems; reactions are grouped by the subsystem or pathway that their identifiers have in BiGG, VMH, KEGG or MetaCyc, so a group may be only a fragment of its pathway.

1. Benzoylsuccinyl-CoA thiolase (BSCT)
   CoA + 4 H+ + O-Succinylbenzoyl-CoA <-> Succinyl-CoA + Benzoyl-CoA  (cytosol)

2. Succinyl:benzoate CoA transferase (SUCBZT1)
   4 H+ + Succinyl-CoA + Benzoate <-> Succinate + Benzoyl-CoA  (cytosol)

3. Benzyl alcohol dehydrogenase (BZALDH), EC 1.1.1.90
   NAD+ + Benzyl alcohol <-> H+ + NADH + Benzaldehyde  (cytosol)

4. Benzaldehyde dehydrogenase (BZDH), EC 1.2.1.29
   H2O + NAD+ + Benzaldehyde -> 2 H+ + NADH + Benzoate  (cytosol)
   Genes: WP_041588506.1

5. VNDH 2 (VNDH_2), EC 1.2.1.64
   H2O + NAD+ + 4-Hydroxybenzaldehyde -> 4-Hydroxybenzoate + 2 H+ + NADH  (cytosol)
   Genes: WP_041588506.1